AMP biosynthesis via de novo pathway in Shouchella lehensis G1

Class: Purine metabolism. Proteins placed by automatic annotation (unreviewed entries).

Sub-pathway: AMP from IMP
Step 1 of 2: adenylosuccinate synthase (EC 6.3.4.4). Genes: purA (BleG1_3974, A0A060LZ40)
  IMP + L-aspartate + GTP = N(6)-(1,2-dicarboxyethyl)-AMP + GDP + phosphate + 2 H(+) [RHEA:15753]
Step 2 of 2: adenylosuccinate lyase (EC 4.3.2.2). Genes: BleG1_0996 (A0A060M0L5)
  N(6)-(1,2-dicarboxyethyl)-AMP = fumarate + AMP [RHEA:16853]
  (2S)-2-[5-amino-1-(5-phospho-beta-D-ribosyl)imidazole-4-carboxamido]succinate = 5-amino-1-(5-phospho-beta-D-ribosyl)imidazole-4-carboxamide + fumarate [RHEA:23920]

Not placed at a step:
Other members. Genes: BleG1_1814 (A0A060LW21)
